Regulon: Zpz_sc00560.1.g00100.1.sm.mk targets
Species: Zoysia pacifica
Database: PlantRegMap
Method: promoter motif matches that lie in conserved elements or pass the FunTFBS conservation filter

Targets with a functional binding site (FunTFBS) (12):
Zpz_sc04110.1.g00040.1.am.mkhc, Zpz_sc00404.1.g00090.1.am.mkhc, Zpz_sc04737.1.g00050.1.am.mk, Zpz_sc02822.1.g00060.1.sm.mk, Zpz_sc00075.1.g00030.1.am.mk, Zpz_sc03376.1.g00010.1.am.mk, Zpz_sc00560.1.g00280.1.sm.mkhc, Zpz_sc00491.1.g00350.1.sm.mk, Zpz_sc01041.1.g00090.1.sm.mk, Zpz_sc02080.1.g00120.1.am.mk, Zpz_sc04737.1.g00070.1.am.mk, Zpz_sc04389.1.g00040.1.am.mk

Targets with a motif in a conserved element (64):
Zpz_sc02530.1.g00030.1.sm.mk, Zpz_sc04272.1.g00020.1.am.mkhc, Zpz_sc01301.1.g00170.1.am.mk, Zpz_sc01686.1.g00010.1.sm.mkhc, Zpz_sc01453.1.g00040.1.sm.mkhc, Zpz_sc02395.1.g00050.1.sm.mk, Zpz_sc00468.1.g00150.1.am.mk, Zpz_sc01146.1.g00220.1.am.mk, Zpz_sc01296.1.g00110.1.sm.mkhc, Zpz_sc01615.1.g00020.1.am.mk, Zpz_sc00419.1.g00030.1.sm.mkhc, Zpz_sc00721.1.g00240.1.sm.mkhc, Zpz_sc04058.1.g00020.1.am.mk, Zpz_sc00107.1.g00110.1.am.mk, Zpz_sc00553.1.g00090.1.sm.mk, Zpz_sc00433.1.g00050.1.sm.mkhc, Zpz_sc00004.1.g00410.1.sm.mk, Zpz_sc00030.1.g00750.1.am.mk, Zpz_sc01483.1.g00050.1.am.mkhc, Zpz_sc00356.1.g00380.1.am.mk, Zpz_sc00419.1.g00020.1.am.mk, Zpz_sc00104.1.g00650.1.sm.mkhc, Zpz_sc00086.1.g00320.1.sm.mk, Zpz_sc00423.1.g00340.1.am.mk, Zpz_sc02495.1.g00080.1.am.mk,
Zpz_sc00453.1.g00320.1.am.mkhc, Zpz_sc00279.1.g00370.1.am.mk, Zpz_sc00838.1.g00300.1.am.mkhc, Zpz_sc01168.1.g00090.1.am.mk, Zpz_sc00699.1.g00160.1.am.mk, Zpz_sc00279.1.g00550.1.am.mk, Zpz_sc00512.1.g00070.1.am.mk, Zpz_sc01092.1.g00030.1.am.mk, Zpz_sc01299.1.g00170.1.sm.mk, Zpz_sc00550.1.g00010.1.am.mk, Zpz_sc01347.1.g00020.1.es.mkhc, Zpz_sc00239.1.g00120.1.sm.mk, Zpz_sc04113.1.g00010.1.sm.mk, Zpz_sc01687.1.g00060.1.am.mk, Zpz_sc00427.1.g00060.1.am.mk, Zpz_sc00107.1.g00040.1.am.mkhc, Zpz_sc02987.1.g00010.1.sm.mk, Zpz_sc00699.1.g00170.1.am.mk, Zpz_sc03348.1.g00020.1.sm.mkhc, Zpz_sc03415.1.g00010.1.am.mkhc, Zpz_sc00029.1.g00950.1.sm.mkhc, Zpz_sc03114.1.g00080.1.am.mk, Zpz_sc00158.1.g00330.1.am.mk, Zpz_sc01344.1.g00050.1.es.mkhc, Zpz_sc01284.1.g00040.1.am.mk,
Zpz_sc03935.1.g00030.1.sm.mk, Zpz_sc00506.1.g00010.1.sm.mkhc, Zpz_sc01050.1.g00050.1.am.mk, Zpz_sc00308.1.g00060.1.sm.mk, Zpz_sc00372.1.g00280.1.sm.mkhc, Zpz_sc02395.1.g00030.1.am.mkhc, Zpz_sc00111.1.g00340.1.am.mkhc, Zpz_sc04374.1.g00060.1.am.mk, Zpz_sc00347.1.g00170.1.am.mk, Zpz_sc00174.1.g00110.1.sm.mkhc, Zpz_sc04008.1.g00030.1.sm.mk, Zpz_sc02033.1.g00040.1.am.mkhc, Zpz_sc00527.1.g00430.1.am.mk, Zpz_sc02809.1.g00060.1.sm.mk
